AGORA2 Paeniclostridium sordellii W3026: Phenylalanine metabolism
Organism: Paeniclostridium sordellii W3026
12 reactions and 8 genes.
Reactions are grouped by the subsystem they have in other AGORA2 strains.

reaction | equation | compartment | EC | gene rule | PMID
DDPA: 3-deoxy-D-arabino-heptulosonate 7-phosphate synthetase | D-Erythrose 4-phosphate + H2O + Phosphoenolpyruvate => 2-Dehydro-3-deoxy-D-arabino-heptonate 7-phosphate + phosphate | cytoplasm | 4.1.2.15 | unknown genes and Paeniclostridium_sordellii_W3026__.RAST.CDS.1494 | -
DHQS: 3-dehydroquinate synthase | 2-Dehydro-3-deoxy-D-arabino-heptonate 7-phosphate => 3-Dehydroquinate + phosphate | cytoplasm | 4.2.3.4 | Paeniclostridium_sordellii_W3026__.RAST.CDS.2154 | -
DHQTi: 3-dehydroquinate dehydratase, irreversible | 3-Dehydroquinate => 3-Dehydroshikimate + H2O | cytoplasm | 4.2.1.10 | Paeniclostridium_sordellii_W3026__.RAST.CDS.2301 | -
SHK3Dr: shikimate dehydrogenase | 3-Dehydroshikimate + H+ + NADPH <=> NADP+ + Shikimate | cytoplasm | 1.1.1.25 | Paeniclostridium_sordellii_W3026__.RAST.CDS.2295 | -
SHKK: shikimate kinase | ATP + Shikimate => ADP + H+ + Shikimate 5-phosphate | cytoplasm | 2.7.1.71 | Paeniclostridium_sordellii_W3026__.RAST.CDS.2300 | -
PSCVT: 3-phosphoshikimate 1-carboxyvinyltransferase | Phosphoenolpyruvate + Shikimate 5-phosphate <=> 5-O-(1-Carboxyvinyl)-3-phosphoshikimate + phosphate | cytoplasm | 2.5.1.19 | Paeniclostridium_sordellii_W3026__.RAST.CDS.2155 | -
CHORS: chorismate synthase | 5-O-(1-Carboxyvinyl)-3-phosphoshikimate => chorismate + phosphate | cytoplasm | 4.2.3.5 | Paeniclostridium_sordellii_W3026__.RAST.CDS.2153 | -
LARGNAT: L-arogenate:2-oxoglutarate aminotransferase | L-Arogenate + Oxaloacetate <=> L-aspartate + Prephenate | cytoplasm | 2.6.1.57 | Paeniclostridium_sordellii_W3026__.RAST.CDS.2326 | -
PACCOAL: Phenylacetate Coenzyme A Ligase | ATP + CoA + phenylacetate => AMP + phenylacetyl-CoA(4-) + Diphosphate | cytoplasm | 6.2.1.30 | - | -
PHACOAO: predicted multicomponent oxygenase/reductase subunit for phenylacetic acid degradation | H2O + O2 + phenylacetyl-CoA(4-) => cis-dihydrodiol derivative of phenylacetyl-CoA | cytoplasm | 1.14.13.149 | - | -
KACOAT2: Beta-ketoadipyl-CoA thiolase | CoA + cis-dihydrodiol derivative of phenylacetyl-CoA + H2O => Acetyl-CoA + 3-hydroxyadipyl-CoA | cytoplasm | 2.3.1.16 | - | -
PHETA1: Phenylalanine Transaminase | 2-Oxoglutarate + L-phenylalanine <=> L-glutamate + keto-phenylpyruvate | cytoplasm | 2.6.1.1, 2.6.1.42, 2.6.1.5, 2.6.1.57, 2.6.1.58, 2.6.1.9 | Paeniclostridium_sordellii_W3026__.RAST.CDS.2326 | -

Genes: Paeniclostridium_sordellii_W3026__.RAST.CDS.2153, Paeniclostridium_sordellii_W3026__.RAST.CDS.1494, Paeniclostridium_sordellii_W3026__.RAST.CDS.2154, Paeniclostridium_sordellii_W3026__.RAST.CDS.2301, Paeniclostridium_sordellii_W3026__.RAST.CDS.2326, Paeniclostridium_sordellii_W3026__.RAST.CDS.2155, Paeniclostridium_sordellii_W3026__.RAST.CDS.2295, Paeniclostridium_sordellii_W3026__.RAST.CDS.2300